Organism: Mixta tenebrionis. Proteins placed by automatic annotation (unreviewed entries).

Sub-pathway: GMP from XMP (L-Gln route)
Step 1 of 1: GMP synthase (glutamine-hydrolyzing) (EC 6.3.5.2). Genes: guaA (FKM52_09740, A0A506V9B6)
  XMP + L-glutamine + ATP + H2O = GMP + L-glutamate + AMP + diphosphate + 2 H(+) [RHEA:11680]

Pathway: GMP biosynthesis (purine metabolism) in Mixta tenebrionis.
